Solute transport > carrier-mediated transport
Asparagus officinalis, MapMan bin assignment (PLAZA 5.0)

Identifier: 24.2
Parent bin: Solute transport
Child terms with annotated genes: Solute transport > carrier-mediated transport > DMT superfamily (100); Solute transport > carrier-mediated transport > OPT family (13); Solute transport > carrier-mediated transport > ZIP family (19); Solute transport > carrier-mediated transport > VIT family (2); Solute transport > carrier-mediated transport > solute transporter (MTCC) (78); Solute transport > carrier-mediated transport > maltose transporter (MEX) (2); Solute transport > carrier-mediated transport > anion channel / anion:proton antiporter (CLC) (10); Solute transport > carrier-mediated transport > nucleoside transporter (ENT) (5); Solute transport > carrier-mediated transport > phosphate transporter (PHT2) (1); Solute transport > carrier-mediated transport > glycerate:glycolate transporter (PLGG1) (1); Solute transport > carrier-mediated transport > potassium/sodium cation transporter (HKT) (3); Solute transport > carrier-mediated transport > MFS superfamily (166); Solute transport > carrier-mediated transport > manganese/calcium cation transporter (BICAT) (5); Solute transport > carrier-mediated transport > fatty acid transporter (FAX) (2); Solute transport > carrier-mediated transport > MPC pyruvate carrier complex (2); Solute transport > carrier-mediated transport > plastidial nitrite transporter (NITR2) (1); Solute transport > carrier-mediated transport > plastidial iron permease (PIC1) (1); Solute transport > carrier-mediated transport > choline transporter (CHER/CTL1) (2); Solute transport > carrier-mediated transport > APC superfamily (122); Solute transport > carrier-mediated transport > MOP superfamily (36); Solute transport > carrier-mediated transport > BART superfamily (28); Solute transport > carrier-mediated transport > TOC superfamily (30); Solute transport > carrier-mediated transport > IT superfamily (9); Solute transport > carrier-mediated transport > CPA superfamily (25); Solute transport > carrier-mediated transport > CDF superfamily (22)

Solute transport > carrier-mediated transport > DMT superfamily (100):
evm.TU.AsparagusV1_01.1417.V1.1, evm.TU.AsparagusV1_01.1679.V1.1, evm.TU.AsparagusV1_01.201.V1.1, evm.TU.AsparagusV1_01.2836.V1.1, evm.TU.AsparagusV1_01.363.V1.1, evm.TU.AsparagusV1_01.648.V1.1, evm.TU.AsparagusV1_01.666.V1.1, evm.TU.AsparagusV1_02.1037.V1.1, evm.TU.AsparagusV1_02.114.V1.1, evm.TU.AsparagusV1_02.1370.V1.1, evm.TU.AsparagusV1_02.1869.V1.1, evm.TU.AsparagusV1_02.189.V1.1, evm.TU.AsparagusV1_02.1936.V1.1, evm.TU.AsparagusV1_02.352.V1.1, evm.TU.AsparagusV1_02.389.V1.1, evm.TU.AsparagusV1_02.989.V1.1, evm.TU.AsparagusV1_03.1471.V1.1, evm.TU.AsparagusV1_03.1958.V1.1, evm.TU.AsparagusV1_03.1961.V1.1, evm.TU.AsparagusV1_03.227.V1.1, evm.TU.AsparagusV1_03.2480.V1.1, evm.TU.AsparagusV1_03.2561.V1.1, evm.TU.AsparagusV1_03.3131.V1.1, evm.TU.AsparagusV1_03.336.V1.1, evm.TU.AsparagusV1_03.391.V1.1,
evm.TU.AsparagusV1_04.1168.V1.1, evm.TU.AsparagusV1_04.1272.V1.1, evm.TU.AsparagusV1_04.1804.V1.1, evm.TU.AsparagusV1_04.1924.V1.1, evm.TU.AsparagusV1_04.2490.V1.1, evm.TU.AsparagusV1_04.2717.V1.1, evm.TU.AsparagusV1_04.2821.V1.1, evm.TU.AsparagusV1_04.2895.V1.1, evm.TU.AsparagusV1_04.2917.V1.1, evm.TU.AsparagusV1_04.34.V1.1, evm.TU.AsparagusV1_04.3467.V1.1, evm.TU.AsparagusV1_04.390.V1.1, evm.TU.AsparagusV1_04.392.V1.1, evm.TU.AsparagusV1_04.394.V1.1, evm.TU.AsparagusV1_04.395.V1.1, evm.TU.AsparagusV1_04.46.V1.1, evm.TU.AsparagusV1_04.666.V1.1, evm.TU.AsparagusV1_04.821.V1.1, evm.TU.AsparagusV1_05.1627.V1.1, evm.TU.AsparagusV1_05.2038.V1.1, evm.TU.AsparagusV1_05.2127.V1.1, evm.TU.AsparagusV1_05.2424.V1.1, evm.TU.AsparagusV1_05.2538.V1.1, evm.TU.AsparagusV1_05.2607.V1.1, evm.TU.AsparagusV1_05.3380.V1.1,
evm.TU.AsparagusV1_05.3443.V1.1, evm.TU.AsparagusV1_05.3444.V1.1, evm.TU.AsparagusV1_05.38.V1.1, evm.TU.AsparagusV1_05.409.V1.1, evm.TU.AsparagusV1_05.48.V1.1, evm.TU.AsparagusV1_06.1831.V1.1, evm.TU.AsparagusV1_06.227.V1.1, evm.TU.AsparagusV1_06.659.V1.1, evm.TU.AsparagusV1_06.661.V1.1, evm.TU.AsparagusV1_06.709.V1.1, evm.TU.AsparagusV1_07.1197.V1.1, evm.TU.AsparagusV1_07.1287.V1.1, evm.TU.AsparagusV1_07.1665.V1.1, evm.TU.AsparagusV1_07.1763.V1.1, evm.TU.AsparagusV1_07.2509.V1.1, evm.TU.AsparagusV1_07.2747.V1.1, evm.TU.AsparagusV1_07.3142.V1.1, evm.TU.AsparagusV1_07.368.V1.1, evm.TU.AsparagusV1_07.3881.V1.1, evm.TU.AsparagusV1_07.552.V1.1, evm.TU.AsparagusV1_08.1170.V1.1, evm.TU.AsparagusV1_08.1172.V1.1, evm.TU.AsparagusV1_08.184.V1.1, evm.TU.AsparagusV1_08.196.V1.1, evm.TU.AsparagusV1_08.230.V1.1,
evm.TU.AsparagusV1_08.245.V1.1, evm.TU.AsparagusV1_08.3005.V1.1, evm.TU.AsparagusV1_08.3452.V1.1, evm.TU.AsparagusV1_08.3629.V1.1, evm.TU.AsparagusV1_08.427.V1.1, evm.TU.AsparagusV1_08.67.V1.1, evm.TU.AsparagusV1_09.1530.V1.1, evm.TU.AsparagusV1_09.160.V1.1, evm.TU.AsparagusV1_09.436.V1.1, evm.TU.AsparagusV1_09.551.V1.1, evm.TU.AsparagusV1_10.1373.V1.1, evm.TU.AsparagusV1_10.145.V1.1, evm.TU.AsparagusV1_10.1503.V1.1, evm.TU.AsparagusV1_10.180.V1.1, evm.TU.AsparagusV1_10.1803.V1.1, evm.TU.AsparagusV1_10.1804.V1.1, evm.TU.AsparagusV1_10.271.V1.1, evm.TU.AsparagusV1_10.295.V1.1, evm.TU.AsparagusV1_10.312.V1.1, evm.TU.AsparagusV1_10.555.V1.1, evm.TU.AsparagusV1_10.624.V1.1, evm.TU.AsparagusV1_10.847.V1.1, evm.TU.AsparagusV1_10.877.V1.1, evm.TU.AsparagusV1_Unassigned.122.V1.1, evm.TU.AsparagusV1_Unassigned.172.V1.1

Solute transport > carrier-mediated transport > OPT family (13):
- evm.TU.AsparagusV1_01.260.V1.1
- evm.TU.AsparagusV1_08.2045.V1.1
- evm.TU.AsparagusV1_08.43.V1.1
- evm.TU.AsparagusV1_01.1171.V1.1
- evm.TU.AsparagusV1_08.1976.V1.1
- evm.TU.AsparagusV1_02.1119.V1.1
- evm.TU.AsparagusV1_05.2193.V1.1
- evm.TU.AsparagusV1_04.1636.V1.1
- evm.TU.AsparagusV1_04.3390.V1.1
- evm.TU.AsparagusV1_10.99.V1.1
- evm.TU.AsparagusV1_08.420.V1.1
- evm.TU.AsparagusV1_01.537.V1.1
- evm.TU.AsparagusV1_08.1975.V1.1

Solute transport > carrier-mediated transport > ZIP family (19):
evm.TU.AsparagusV1_07.574.V1.1, evm.TU.AsparagusV1_06.1048.V1.1, evm.TU.AsparagusV1_10.1227.V1.1, evm.TU.AsparagusV1_02.319.V1.1, evm.TU.AsparagusV1_02.320.V1.1, evm.TU.AsparagusV1_01.2351.V1.1, evm.TU.AsparagusV1_06.1047.V1.1, evm.TU.AsparagusV1_03.1851.V1.1, evm.TU.AsparagusV1_03.638.V1.1, evm.TU.AsparagusV1_03.632.V1.1, evm.TU.AsparagusV1_07.742.V1.1, evm.TU.AsparagusV1_01.229.V1.1, evm.TU.AsparagusV1_01.2352.V1.1, evm.TU.AsparagusV1_07.152.V1.1, evm.TU.AsparagusV1_08.2816.V1.1, evm.TU.AsparagusV1_05.3010.V1.1, evm.TU.AsparagusV1_02.407.V1.1, evm.TU.AsparagusV1_03.2629.V1.1, evm.TU.AsparagusV1_08.1996.V1.1

Solute transport > carrier-mediated transport > VIT family (2):
evm.TU.AsparagusV1_06.1593.V1.1, evm.TU.AsparagusV1_08.267.V1.1

Solute transport > carrier-mediated transport > solute transporter (MTCC) (78):
evm.TU.AsparagusV1_06.1284.V1.1, evm.TU.AsparagusV1_08.3603.V1.1, evm.TU.AsparagusV1_01.3308.V1.1, evm.TU.AsparagusV1_08.2639.V1.1, evm.TU.AsparagusV1_02.296.V1.1, evm.TU.AsparagusV1_05.2745.V1.1, evm.TU.AsparagusV1_03.377.V1.1, evm.TU.AsparagusV1_05.1351.V1.1, evm.TU.AsparagusV1_01.3182.V1.1, evm.TU.AsparagusV1_03.217.V1.1, evm.TU.AsparagusV1_04.1306.V1.1, evm.TU.AsparagusV1_04.1679.V1.1, evm.TU.AsparagusV1_03.376.V1.1, evm.TU.AsparagusV1_08.2122.V1.1, evm.TU.AsparagusV1_04.2262.V1.1, evm.TU.AsparagusV1_01.1581.V1.1, evm.TU.AsparagusV1_07.386.V1.1, evm.TU.AsparagusV1_02.1317.V1.1, evm.TU.AsparagusV1_07.1334.V1.1, evm.TU.AsparagusV1_07.2512.V1.1, evm.TU.AsparagusV1_02.2230.V1.1, evm.TU.AsparagusV1_01.2058.V1.1, evm.TU.AsparagusV1_05.763.V1.1, evm.TU.AsparagusV1_07.443.V1.1, evm.TU.AsparagusV1_01.2567.V1.1,
evm.TU.AsparagusV1_03.1137.V1.1, evm.TU.AsparagusV1_10.1214.V1.1, evm.TU.AsparagusV1_10.1505.V1.1, evm.TU.AsparagusV1_04.1613.V1.1, evm.TU.AsparagusV1_07.1787.V1.1, evm.TU.AsparagusV1_03.1150.V1.1, evm.TU.AsparagusV1_02.78.V1.1, evm.TU.AsparagusV1_05.1634.V1.1, evm.TU.AsparagusV1_01.3171.V1.1, evm.TU.AsparagusV1_07.2826.V1.1, evm.TU.AsparagusV1_06.799.V1.1, evm.TU.AsparagusV1_02.41.V1.1, evm.TU.AsparagusV1_02.25.V1.1, evm.TU.AsparagusV1_09.978.V1.1, evm.TU.AsparagusV1_01.1773.V1.1, evm.TU.AsparagusV1_Unassigned.960.V1.1, evm.TU.AsparagusV1_07.601.V1.1, evm.TU.AsparagusV1_06.1475.V1.1, evm.TU.AsparagusV1_05.3053.V1.1, evm.TU.AsparagusV1_04.1435.V1.1, evm.TU.AsparagusV1_02.766.V1.1, evm.TU.AsparagusV1_10.372.V1.1, evm.TU.AsparagusV1_06.1011.V1.1, evm.TU.AsparagusV1_05.1340.V1.1, evm.TU.AsparagusV1_01.2357.V1.1,
evm.TU.AsparagusV1_10.889.V1.1, evm.TU.AsparagusV1_07.2511.V1.1, evm.TU.AsparagusV1_06.1121.V1.1, evm.TU.AsparagusV1_08.2488.V1.1, evm.TU.AsparagusV1_08.877.V1.1, evm.TU.AsparagusV1_01.325.V1.1, evm.TU.AsparagusV1_05.697.V1.1, evm.TU.AsparagusV1_07.49.V1.1, evm.TU.AsparagusV1_08.509.V1.1, evm.TU.AsparagusV1_05.271.V1.1, evm.TU.AsparagusV1_05.2159.V1.1, evm.TU.AsparagusV1_06.1827.V1.1, evm.TU.AsparagusV1_02.238.V1.1, evm.TU.AsparagusV1_07.116.V1.1, evm.TU.AsparagusV1_06.1973.V1.1, evm.TU.AsparagusV1_03.2900.V1.1, evm.TU.AsparagusV1_08.3394.V1.1, evm.TU.AsparagusV1_03.2693.V1.1, evm.TU.AsparagusV1_01.250.V1.1, evm.TU.AsparagusV1_10.444.V1.1, evm.TU.AsparagusV1_01.332.V1.1, evm.TU.AsparagusV1_01.1033.V1.1, evm.TU.AsparagusV1_08.876.V1.1, evm.TU.AsparagusV1_07.3810.V1.1, evm.TU.AsparagusV1_02.2035.V1.1,
evm.TU.AsparagusV1_06.1029.V1.1, evm.TU.AsparagusV1_04.1543.V1.1, evm.TU.AsparagusV1_07.385.V1.1

Solute transport > carrier-mediated transport > maltose transporter (MEX) (2):
evm.TU.AsparagusV1_04.3464.V1.1 evm.TU.AsparagusV1_08.50.V1.1

Solute transport > carrier-mediated transport > anion channel / anion:proton antiporter (CLC) (10):
evm.TU.AsparagusV1_01.117.V1.1, evm.TU.AsparagusV1_02.568.V1.1, evm.TU.AsparagusV1_03.2759.V1.1, evm.TU.AsparagusV1_03.3135.V1.1, evm.TU.AsparagusV1_04.2817.V1.1, evm.TU.AsparagusV1_05.1619.V1.1, evm.TU.AsparagusV1_05.2119.V1.1, evm.TU.AsparagusV1_05.3295.V1.1, evm.TU.AsparagusV1_09.1063.V1.1, evm.TU.AsparagusV1_09.363.V1.1

Solute transport > carrier-mediated transport > nucleoside transporter (ENT) (5):
- evm.TU.AsparagusV1_07.3930.V1.1
- evm.TU.AsparagusV1_09.1552.V1.1
- evm.TU.AsparagusV1_03.877.V1.1
- evm.TU.AsparagusV1_04.1620.V1.1
- evm.TU.AsparagusV1_03.869.V1.1

Solute transport > carrier-mediated transport > phosphate transporter (PHT2) (1):
- evm.TU.AsparagusV1_09.1688.V1.1

Solute transport > carrier-mediated transport > glycerate:glycolate transporter (PLGG1) (1):
evm.TU.AsparagusV1_04.969.V1.1

Solute transport > carrier-mediated transport > potassium/sodium cation transporter (HKT) (3):
- evm.TU.AsparagusV1_05.3553.V1.1
- evm.TU.AsparagusV1_05.3559.V1.1
- evm.TU.AsparagusV1_05.3555.V1.1

Solute transport > carrier-mediated transport > MFS superfamily (166):
evm.TU.AsparagusV1_Unassigned.579.V1.1, evm.TU.AsparagusV1_04.1823.V1.1, evm.TU.AsparagusV1_04.2982.V1.1, evm.TU.AsparagusV1_09.227.V1.1, evm.TU.AsparagusV1_04.3468.V1.1, evm.TU.AsparagusV1_09.1146.V1.1, evm.TU.AsparagusV1_08.423.V1.1, evm.TU.AsparagusV1_07.1848.V1.1, evm.TU.AsparagusV1_03.3071.V1.1, evm.TU.AsparagusV1_05.467.V1.1, evm.TU.AsparagusV1_05.1518.V1.1, evm.TU.AsparagusV1_04.3361.V1.1, evm.TU.AsparagusV1_10.1053.V1.1, evm.TU.AsparagusV1_07.412.V1.1, evm.TU.AsparagusV1_08.2664.V1.1, evm.TU.AsparagusV1_04.1732.V1.1, evm.TU.AsparagusV1_04.2601.V1.1, evm.TU.AsparagusV1_02.1468.V1.1, evm.TU.AsparagusV1_02.1978.V1.1, evm.TU.AsparagusV1_01.1175.V1.1, evm.TU.AsparagusV1_07.3839.V1.1, evm.TU.AsparagusV1_05.3582.V1.1, evm.TU.AsparagusV1_09.29.V1.1, evm.TU.AsparagusV1_07.36.V1.1, evm.TU.AsparagusV1_04.3525.V1.1,
evm.TU.AsparagusV1_06.1887.V1.1, evm.TU.AsparagusV1_08.1479.V1.1, evm.TU.AsparagusV1_07.1189.V1.1, evm.TU.AsparagusV1_08.3206.V1.1, evm.TU.AsparagusV1_05.1894.V1.1, evm.TU.AsparagusV1_02.315.V1.1, evm.TU.AsparagusV1_08.48.V1.1, evm.TU.AsparagusV1_02.293.V1.1, evm.TU.AsparagusV1_Unassigned.761.V1.1, evm.TU.AsparagusV1_05.1517.V1.1, evm.TU.AsparagusV1_02.1977.V1.1, evm.TU.AsparagusV1_03.2059.V1.1, evm.TU.AsparagusV1_01.3565.V1.1, evm.TU.AsparagusV1_01.1780.V1.1, evm.TU.AsparagusV1_01.2452.V1.1, evm.TU.AsparagusV1_07.3575.V1.1, evm.TU.AsparagusV1_04.3537.V1.1, evm.TU.AsparagusV1_01.1860.V1.1, evm.TU.AsparagusV1_04.2180.V1.1, evm.TU.AsparagusV1_03.1494.V1.1, evm.TU.AsparagusV1_01.1642.V1.1, evm.TU.AsparagusV1_08.817.V1.1, evm.TU.AsparagusV1_Unassigned.758.V1.1, evm.TU.AsparagusV1_09.1640.V1.1, evm.TU.AsparagusV1_07.1051.V1.1,
evm.TU.AsparagusV1_10.1010.V1.1, evm.TU.AsparagusV1_04.1478.V1.1, evm.TU.AsparagusV1_09.287.V1.1, evm.TU.AsparagusV1_02.31.V1.1, evm.TU.AsparagusV1_02.2005.V1.1, evm.TU.AsparagusV1_04.454.V1.1, evm.TU.AsparagusV1_04.2600.V1.1, evm.TU.AsparagusV1_05.3325.V1.1, evm.TU.AsparagusV1_04.1481.V1.1, evm.TU.AsparagusV1_08.3059.V1.1, evm.TU.AsparagusV1_01.1031.V1.1, evm.TU.AsparagusV1_07.1889.V1.1, evm.TU.AsparagusV1_10.335.V1.1, evm.TU.AsparagusV1_07.2132.V1.1, evm.TU.AsparagusV1_01.937.V1.1, evm.TU.AsparagusV1_02.294.V1.1, evm.TU.AsparagusV1_08.242.V1.1, evm.TU.AsparagusV1_04.172.V1.1, evm.TU.AsparagusV1_07.1888.V1.1, evm.TU.AsparagusV1_08.2761.V1.1, evm.TU.AsparagusV1_07.2852.V1.1, evm.TU.AsparagusV1_07.2133.V1.1, evm.TU.AsparagusV1_08.209.V1.1, evm.TU.AsparagusV1_01.3102.V1.1, evm.TU.AsparagusV1_01.1759.V1.1,
evm.TU.AsparagusV1_08.3571.V1.1, evm.TU.AsparagusV1_01.2091.V1.1, evm.TU.AsparagusV1_07.1731.V1.1, evm.TU.AsparagusV1_03.2621.V1.1, evm.TU.AsparagusV1_03.513.V1.1, evm.TU.AsparagusV1_10.1051.V1.1, evm.TU.AsparagusV1_08.335.V1.1, evm.TU.AsparagusV1_09.430.V1.1, evm.TU.AsparagusV1_03.1513.V1.1, evm.TU.AsparagusV1_01.1859.V1.1, evm.TU.AsparagusV1_08.1210.V1.1, evm.TU.AsparagusV1_07.3721.V1.1, evm.TU.AsparagusV1_07.3434.V1.1, evm.TU.AsparagusV1_03.228.V1.1, evm.TU.AsparagusV1_05.3424.V1.1, evm.TU.AsparagusV1_02.1972.V1.1, evm.TU.AsparagusV1_06.252.V1.1, evm.TU.AsparagusV1_09.1685.V1.1, evm.TU.AsparagusV1_05.1483.V1.1, evm.TU.AsparagusV1_Unassigned.987.V1.1, evm.TU.AsparagusV1_08.1560.V1.1, evm.TU.AsparagusV1_07.729.V1.1, evm.TU.AsparagusV1_04.2267.V1.1, evm.TU.AsparagusV1_03.1078.V1.1, evm.TU.AsparagusV1_07.2014.V1.1,
evm.TU.AsparagusV1_10.157.V1.1, evm.TU.AsparagusV1_07.640.V1.1, evm.TU.AsparagusV1_08.804.V1.1, evm.TU.AsparagusV1_01.2453.V1.1, evm.TU.AsparagusV1_04.249.V1.1, evm.TU.AsparagusV1_07.2097.V1.1, evm.TU.AsparagusV1_10.1905.V1.1, evm.TU.AsparagusV1_01.1232.V1.1, evm.TU.AsparagusV1_03.3151.V1.1, evm.TU.AsparagusV1_07.1730.V1.1, evm.TU.AsparagusV1_07.1849.V1.1, evm.TU.AsparagusV1_06.275.V1.1, evm.TU.AsparagusV1_03.2359.V1.1, evm.TU.AsparagusV1_05.2726.V1.1, evm.TU.AsparagusV1_05.565.V1.1, evm.TU.AsparagusV1_02.76.V1.1, evm.TU.AsparagusV1_10.1796.V1.1, evm.TU.AsparagusV1_01.1781.V1.1, evm.TU.AsparagusV1_10.22.V1.1, evm.TU.AsparagusV1_02.295.V1.1, evm.TU.AsparagusV1_03.1077.V1.1, evm.TU.AsparagusV1_03.1053.V1.1, evm.TU.AsparagusV1_08.244.V1.1, evm.TU.AsparagusV1_02.1858.V1.1, evm.TU.AsparagusV1_09.433.V1.1,
evm.TU.AsparagusV1_05.1950.V1.1, evm.TU.AsparagusV1_09.1658.V1.1, evm.TU.AsparagusV1_10.172.V1.1, evm.TU.AsparagusV1_08.2199.V1.1, evm.TU.AsparagusV1_07.928.V1.1, evm.TU.AsparagusV1_02.1973.V1.1, evm.TU.AsparagusV1_03.1709.V1.1, evm.TU.AsparagusV1_08.3594.V1.1, evm.TU.AsparagusV1_05.1222.V1.1, evm.TU.AsparagusV1_02.36.V1.1, evm.TU.AsparagusV1_06.1106.V1.1, evm.TU.AsparagusV1_05.1521.V1.1, evm.TU.AsparagusV1_10.1652.V1.1, evm.TU.AsparagusV1_09.31.V1.1, evm.TU.AsparagusV1_05.2725.V1.1, evm.TU.AsparagusV1_01.3432.V1.1, evm.TU.AsparagusV1_01.111.V1.1, evm.TU.AsparagusV1_04.413.V1.1, evm.TU.AsparagusV1_08.1480.V1.1, evm.TU.AsparagusV1_05.1917.V1.1, evm.TU.AsparagusV1_10.334.V1.1, evm.TU.AsparagusV1_01.1231.V1.1, evm.TU.AsparagusV1_07.1751.V1.1, evm.TU.AsparagusV1_02.300.V1.1, evm.TU.AsparagusV1_08.1464.V1.1,
evm.TU.AsparagusV1_05.1773.V1.1, evm.TU.AsparagusV1_03.1480.V1.1, evm.TU.AsparagusV1_04.964.V1.1, evm.TU.AsparagusV1_04.171.V1.1, evm.TU.AsparagusV1_05.387.V1.1, evm.TU.AsparagusV1_08.170.V1.1, evm.TU.AsparagusV1_06.732.V1.1, evm.TU.AsparagusV1_02.1174.V1.1, evm.TU.AsparagusV1_07.1752.V1.1, evm.TU.AsparagusV1_04.326.V1.1, evm.TU.AsparagusV1_04.3472.V1.1, evm.TU.AsparagusV1_07.1050.V1.1, evm.TU.AsparagusV1_03.848.V1.1, evm.TU.AsparagusV1_07.927.V1.1, evm.TU.AsparagusV1_05.1916.V1.1, evm.TU.AsparagusV1_04.545.V1.1

Solute transport > carrier-mediated transport > manganese/calcium cation transporter (BICAT) (5):
evm.TU.AsparagusV1_01.783.V1.1 evm.TU.AsparagusV1_02.393.V1.1 evm.TU.AsparagusV1_04.3064.V1.1 evm.TU.AsparagusV1_09.977.V1.1 evm.TU.AsparagusV1_Unassigned.618.V1.1

Solute transport > carrier-mediated transport > fatty acid transporter (FAX) (2):
evm.TU.AsparagusV1_07.3768.V1.1, evm.TU.AsparagusV1_08.2628.V1.1

Solute transport > carrier-mediated transport > MPC pyruvate carrier complex (2):
evm.TU.AsparagusV1_03.1786.V1.1 evm.TU.AsparagusV1_04.2527.V1.1

Solute transport > carrier-mediated transport > plastidial nitrite transporter (NITR2) (1):
evm.TU.AsparagusV1_07.2838.V1.1

Solute transport > carrier-mediated transport > plastidial iron permease (PIC1) (1):
- evm.TU.AsparagusV1_05.3234.V1.1

Solute transport > carrier-mediated transport > choline transporter (CHER/CTL1) (2):
- evm.TU.AsparagusV1_01.915.V1.1
- evm.TU.AsparagusV1_07.2086.V1.1

Solute transport > carrier-mediated transport > APC superfamily (122):
evm.TU.AsparagusV1_01.103.V1.1, evm.TU.AsparagusV1_01.1226.V1.1, evm.TU.AsparagusV1_01.2027.V1.1, evm.TU.AsparagusV1_01.2101.V1.1, evm.TU.AsparagusV1_01.2151.V1.1, evm.TU.AsparagusV1_01.2410.V1.1, evm.TU.AsparagusV1_01.2495.V1.1, evm.TU.AsparagusV1_01.3450.V1.1, evm.TU.AsparagusV1_01.476.V1.1, evm.TU.AsparagusV1_01.477.V1.1, evm.TU.AsparagusV1_01.576.V1.1, evm.TU.AsparagusV1_01.611.V1.1, evm.TU.AsparagusV1_02.14.V1.1, evm.TU.AsparagusV1_02.1673.V1.1, evm.TU.AsparagusV1_02.192.V1.1, evm.TU.AsparagusV1_02.2233.V1.1, evm.TU.AsparagusV1_02.362.V1.1, evm.TU.AsparagusV1_02.432.V1.1, evm.TU.AsparagusV1_02.51.V1.1, evm.TU.AsparagusV1_02.654.V1.1, evm.TU.AsparagusV1_02.655.V1.1, evm.TU.AsparagusV1_02.786.V1.1, evm.TU.AsparagusV1_02.990.V1.1, evm.TU.AsparagusV1_03.1162.V1.1, evm.TU.AsparagusV1_03.171.V1.1,
evm.TU.AsparagusV1_03.1753.V1.1, evm.TU.AsparagusV1_03.1763.V1.1, evm.TU.AsparagusV1_03.1778.V1.1, evm.TU.AsparagusV1_03.1954.V1.1, evm.TU.AsparagusV1_03.2167.V1.1, evm.TU.AsparagusV1_03.2345.V1.1, evm.TU.AsparagusV1_03.2375.V1.1, evm.TU.AsparagusV1_03.2384.V1.1, evm.TU.AsparagusV1_03.2929.V1.1, evm.TU.AsparagusV1_03.2930.V1.1, evm.TU.AsparagusV1_03.3037.V1.1, evm.TU.AsparagusV1_03.33.V1.1, evm.TU.AsparagusV1_03.34.V1.1, evm.TU.AsparagusV1_03.475.V1.1, evm.TU.AsparagusV1_04.1275.V1.1, evm.TU.AsparagusV1_04.2140.V1.1, evm.TU.AsparagusV1_04.2324.V1.1, evm.TU.AsparagusV1_04.2541.V1.1, evm.TU.AsparagusV1_04.2741.V1.1, evm.TU.AsparagusV1_04.2891.V1.1, evm.TU.AsparagusV1_04.3225.V1.1, evm.TU.AsparagusV1_04.3262.V1.1, evm.TU.AsparagusV1_04.514.V1.1, evm.TU.AsparagusV1_04.606.V1.1, evm.TU.AsparagusV1_04.618.V1.1,
evm.TU.AsparagusV1_04.810.V1.1, evm.TU.AsparagusV1_04.932.V1.1, evm.TU.AsparagusV1_05.1023.V1.1, evm.TU.AsparagusV1_05.1106.V1.1, evm.TU.AsparagusV1_05.1606.V1.1, evm.TU.AsparagusV1_05.1607.V1.1, evm.TU.AsparagusV1_05.1608.V1.1, evm.TU.AsparagusV1_05.1703.V1.1, evm.TU.AsparagusV1_05.1869.V1.1, evm.TU.AsparagusV1_05.2133.V1.1, evm.TU.AsparagusV1_05.2134.V1.1, evm.TU.AsparagusV1_05.2136.V1.1, evm.TU.AsparagusV1_05.2305.V1.1, evm.TU.AsparagusV1_05.2321.V1.1, evm.TU.AsparagusV1_05.2376.V1.1, evm.TU.AsparagusV1_05.2537.V1.1, evm.TU.AsparagusV1_05.2968.V1.1, evm.TU.AsparagusV1_05.3187.V1.1, evm.TU.AsparagusV1_05.3188.V1.1, evm.TU.AsparagusV1_05.3324.V1.1, evm.TU.AsparagusV1_05.917.V1.1, evm.TU.AsparagusV1_06.118.V1.1, evm.TU.AsparagusV1_06.12.V1.1, evm.TU.AsparagusV1_06.1515.V1.1, evm.TU.AsparagusV1_06.1712.V1.1,
evm.TU.AsparagusV1_06.184.V1.1, evm.TU.AsparagusV1_06.25.V1.1, evm.TU.AsparagusV1_06.658.V1.1, evm.TU.AsparagusV1_06.84.V1.1, evm.TU.AsparagusV1_06.916.V1.1, evm.TU.AsparagusV1_07.1123.V1.1, evm.TU.AsparagusV1_07.1421.V1.1, evm.TU.AsparagusV1_07.1770.V1.1, evm.TU.AsparagusV1_07.2640.V1.1, evm.TU.AsparagusV1_07.2649.V1.1, evm.TU.AsparagusV1_07.2973.V1.1, evm.TU.AsparagusV1_07.2989.V1.1, evm.TU.AsparagusV1_07.3044.V1.1, evm.TU.AsparagusV1_07.3303.V1.1, evm.TU.AsparagusV1_07.3806.V1.1, evm.TU.AsparagusV1_07.431.V1.1, evm.TU.AsparagusV1_07.582.V1.1, evm.TU.AsparagusV1_07.658.V1.1, evm.TU.AsparagusV1_07.67.V1.1, evm.TU.AsparagusV1_08.1113.V1.1, evm.TU.AsparagusV1_08.1245.V1.1, evm.TU.AsparagusV1_08.1449.V1.1, evm.TU.AsparagusV1_08.1878.V1.1, evm.TU.AsparagusV1_08.2478.V1.1, evm.TU.AsparagusV1_08.2491.V1.1,
evm.TU.AsparagusV1_08.2822.V1.1, evm.TU.AsparagusV1_08.3284.V1.1, evm.TU.AsparagusV1_08.3545.V1.1, evm.TU.AsparagusV1_08.3630.V1.1, evm.TU.AsparagusV1_08.598.V1.1, evm.TU.AsparagusV1_08.617.V1.1, evm.TU.AsparagusV1_08.691.V1.1, evm.TU.AsparagusV1_08.929.V1.1, evm.TU.AsparagusV1_08.96.V1.1, evm.TU.AsparagusV1_09.1524.V1.1, evm.TU.AsparagusV1_09.221.V1.1, evm.TU.AsparagusV1_09.238.V1.1, evm.TU.AsparagusV1_09.381.V1.1, evm.TU.AsparagusV1_09.536.V1.1, evm.TU.AsparagusV1_09.846.V1.1, evm.TU.AsparagusV1_10.1733.V1.1, evm.TU.AsparagusV1_10.565.V1.1, evm.TU.AsparagusV1_10.573.V1.1, evm.TU.AsparagusV1_10.65.V1.1, evm.TU.AsparagusV1_10.713.V1.1, evm.TU.AsparagusV1_Unassigned.688.V1.1, evm.TU.AsparagusV1_Unassigned.771.V1.1

Solute transport > carrier-mediated transport > MOP superfamily (36):
evm.TU.AsparagusV1_01.1158.V1.1, evm.TU.AsparagusV1_01.1695.V1.1, evm.TU.AsparagusV1_01.2155.V1.1, evm.TU.AsparagusV1_01.2904.V1.1, evm.TU.AsparagusV1_01.2905.V1.1, evm.TU.AsparagusV1_02.1289.V1.1, evm.TU.AsparagusV1_02.2140.V1.1, evm.TU.AsparagusV1_02.327.V1.1, evm.TU.AsparagusV1_03.1239.V1.1, evm.TU.AsparagusV1_03.1874.V1.1, evm.TU.AsparagusV1_03.335.V1.1, evm.TU.AsparagusV1_04.1122.V1.1, evm.TU.AsparagusV1_04.1950.V1.1, evm.TU.AsparagusV1_04.2805.V1.1, evm.TU.AsparagusV1_04.3306.V1.1, evm.TU.AsparagusV1_05.2678.V1.1, evm.TU.AsparagusV1_05.450.V1.1, evm.TU.AsparagusV1_05.452.V1.1, evm.TU.AsparagusV1_06.1576.V1.1, evm.TU.AsparagusV1_06.672.V1.1, evm.TU.AsparagusV1_06.673.V1.1, evm.TU.AsparagusV1_07.1872.V1.1, evm.TU.AsparagusV1_07.3117.V1.1, evm.TU.AsparagusV1_07.3822.V1.1, evm.TU.AsparagusV1_07.3825.V1.1,
evm.TU.AsparagusV1_07.3826.V1.1, evm.TU.AsparagusV1_07.553.V1.1, evm.TU.AsparagusV1_08.1002.V1.1, evm.TU.AsparagusV1_08.1005.V1.1, evm.TU.AsparagusV1_08.1698.V1.1, evm.TU.AsparagusV1_08.331.V1.1, evm.TU.AsparagusV1_08.332.V1.1, evm.TU.AsparagusV1_Unassigned.1131.V1.1, evm.TU.AsparagusV1_Unassigned.1135.V1.1, evm.TU.AsparagusV1_Unassigned.32.V1.1, evm.TU.AsparagusV1_Unassigned.599.V1.1

Solute transport > carrier-mediated transport > BART superfamily (28):
- evm.TU.AsparagusV1_01.197.V1.1
- evm.TU.AsparagusV1_01.2202.V1.1
- evm.TU.AsparagusV1_01.2882.V1.1
- evm.TU.AsparagusV1_02.1316.V1.1
- evm.TU.AsparagusV1_02.820.V1.1
- evm.TU.AsparagusV1_03.1135.V1.1
- evm.TU.AsparagusV1_03.1136.V1.1
- evm.TU.AsparagusV1_03.3005.V1.1
- evm.TU.AsparagusV1_04.1365.V1.1
- evm.TU.AsparagusV1_04.3486.V1.1
- evm.TU.AsparagusV1_04.423.V1.1
- evm.TU.AsparagusV1_04.424.V1.1
- evm.TU.AsparagusV1_05.1475.V1.1
- evm.TU.AsparagusV1_05.2398.V1.1
- evm.TU.AsparagusV1_05.3518.V1.1
- evm.TU.AsparagusV1_06.685.V1.1
- evm.TU.AsparagusV1_07.2403.V1.1
- evm.TU.AsparagusV1_07.3819.V1.1
- evm.TU.AsparagusV1_07.755.V1.1
- evm.TU.AsparagusV1_08.1374.V1.1
- evm.TU.AsparagusV1_08.2896.V1.1
- evm.TU.AsparagusV1_09.1642.V1.1
- evm.TU.AsparagusV1_10.513.V1.1
- evm.TU.AsparagusV1_10.515.V1.1
- evm.TU.AsparagusV1_Unassigned.1081.V1.1
- evm.TU.AsparagusV1_Unassigned.1174.V1.1
- evm.TU.AsparagusV1_Unassigned.257.V1.1
- evm.TU.AsparagusV1_Unassigned.804.V1.1

Solute transport > carrier-mediated transport > TOC superfamily (30):
- evm.TU.AsparagusV1_01.2633.V1.1
- evm.TU.AsparagusV1_01.2634.V1.1
- evm.TU.AsparagusV1_01.382.V1.1
- evm.TU.AsparagusV1_02.1136.V1.1
- evm.TU.AsparagusV1_03.2406.V1.1
- evm.TU.AsparagusV1_03.565.V1.1
- evm.TU.AsparagusV1_03.945.V1.1
- evm.TU.AsparagusV1_04.1514.V1.1
- evm.TU.AsparagusV1_04.1516.V1.1
- evm.TU.AsparagusV1_04.2085.V1.1
- evm.TU.AsparagusV1_05.2059.V1.1
- evm.TU.AsparagusV1_05.2734.V1.1
- evm.TU.AsparagusV1_05.3330.V1.1
- evm.TU.AsparagusV1_05.984.V1.1
- evm.TU.AsparagusV1_05.99.V1.1
- evm.TU.AsparagusV1_06.1093.V1.1
- evm.TU.AsparagusV1_06.1500.V1.1
- evm.TU.AsparagusV1_06.595.V1.1
- evm.TU.AsparagusV1_06.777.V1.1
- evm.TU.AsparagusV1_06.875.V1.1
- evm.TU.AsparagusV1_07.1404.V1.1
- evm.TU.AsparagusV1_07.1406.V1.1
- evm.TU.AsparagusV1_07.2293.V1.1
- evm.TU.AsparagusV1_07.3154.V1.1
- evm.TU.AsparagusV1_08.1680.V1.1
- evm.TU.AsparagusV1_09.1428.V1.1
- evm.TU.AsparagusV1_10.1003.V1.1
- evm.TU.AsparagusV1_10.182.V1.1
- evm.TU.AsparagusV1_10.452.V1.1
- evm.TU.AsparagusV1_10.455.V1.1

Solute transport > carrier-mediated transport > IT superfamily (9):
evm.TU.AsparagusV1_01.2796.V1.1, evm.TU.AsparagusV1_03.369.V1.1, evm.TU.AsparagusV1_03.372.V1.1, evm.TU.AsparagusV1_04.965.V1.1, evm.TU.AsparagusV1_05.3237.V1.1, evm.TU.AsparagusV1_05.3238.V1.1, evm.TU.AsparagusV1_07.1854.V1.1, evm.TU.AsparagusV1_07.1953.V1.1, evm.TU.AsparagusV1_08.1001.V1.1

Solute transport > carrier-mediated transport > CPA superfamily (25):
- evm.TU.AsparagusV1_01.33.V1.1
- evm.TU.AsparagusV1_01.3301.V1.1
- evm.TU.AsparagusV1_01.3485.V1.1
- evm.TU.AsparagusV1_01.899.V1.1
- evm.TU.AsparagusV1_02.171.V1.1
- evm.TU.AsparagusV1_02.1738.V1.1
- evm.TU.AsparagusV1_02.2283.V1.1
- evm.TU.AsparagusV1_02.430.V1.1
- evm.TU.AsparagusV1_03.1264.V1.1
- evm.TU.AsparagusV1_04.2528.V1.1
- evm.TU.AsparagusV1_04.2637.V1.1
- evm.TU.AsparagusV1_05.111.V1.1
- evm.TU.AsparagusV1_05.1132.V1.1
- evm.TU.AsparagusV1_05.1267.V1.1
- evm.TU.AsparagusV1_05.2927.V1.1
- evm.TU.AsparagusV1_05.3040.V1.1
- evm.TU.AsparagusV1_06.1197.V1.1
- evm.TU.AsparagusV1_06.1865.V1.1
- evm.TU.AsparagusV1_07.1497.V1.1
- evm.TU.AsparagusV1_07.256.V1.1
- evm.TU.AsparagusV1_07.3955.V1.1
- evm.TU.AsparagusV1_08.1406.V1.1
- evm.TU.AsparagusV1_09.1485.V1.1
- evm.TU.AsparagusV1_09.1486.V1.1
- evm.TU.AsparagusV1_09.556.V1.1

Solute transport > carrier-mediated transport > CDF superfamily (22):
- evm.TU.AsparagusV1_08.2708.V1.1
- evm.TU.AsparagusV1_05.1706.V1.1
- evm.TU.AsparagusV1_08.1557.V1.1
- evm.TU.AsparagusV1_02.190.V1.1
- evm.TU.AsparagusV1_03.1332.V1.1
- evm.TU.AsparagusV1_02.275.V1.1
- evm.TU.AsparagusV1_05.1708.V1.1
- evm.TU.AsparagusV1_01.1044.V1.1
- evm.TU.AsparagusV1_06.308.V1.1
- evm.TU.AsparagusV1_01.642.V1.1
- evm.TU.AsparagusV1_01.2999.V1.1
- evm.TU.AsparagusV1_03.480.V1.1
- evm.TU.AsparagusV1_02.1340.V1.1
- evm.TU.AsparagusV1_06.1155.V1.1
- evm.TU.AsparagusV1_05.2416.V1.1
- evm.TU.AsparagusV1_05.1709.V1.1
- evm.TU.AsparagusV1_03.1273.V1.1
- evm.TU.AsparagusV1_Unassigned.691.V1.1
- evm.TU.AsparagusV1_03.482.V1.1
- evm.TU.AsparagusV1_08.3175.V1.1
- evm.TU.AsparagusV1_01.2580.V1.1
- evm.TU.AsparagusV1_08.3462.V1.1
